A KEGG organism pathway
Organism: Pseudomonas asturiensis (Prokaryotes > Bacteria > other Gammaproteobacteria > Pseudomonas)
Projected from a reference pathway through KEGG orthologs, so not all of it need apply to this organism.

[Reactions]
2,5-Dioxopentanoate => 2-Oxoglutarate. 2,5-Dioxopentanoate + NADP+ + H2O <=> 2-Oxoglutarate + NADPH + H+ (R00264, EC 1.2.1.26). Catalysed by 2,5-dioxopentanoate dehydrogenase: N015_11310.
L-Alanine <=> D-Alanine (R00401, EC 5.1.1.1). Catalysed by alanine racemase: alr (N015_00050).
D-Alanine => D-Alanyl-D-alanine. ATP + 2 D-Alanine <=> ADP + Orthophosphate + D-Alanyl-D-alanine (R01150, EC 6.3.2.4). Catalysed by D-alanine-D-alanine ligase: ddlA (N015_20625), N015_21795.
D-Glutamine => D-Glutamate. D-Glutamine + H2O <=> D-Glutamate + Ammonia (R01579, EC 3.5.1.2). Catalysed by glutaminase: glsB (N015_15550).
D-Glutamate => UDP-N-acetylmuramoyl-L-alanyl-D-glutamate. ATP + UDP-N-acetylmuramoyl-L-alanine + D-Glutamate <=> ADP + Orthophosphate + UDP-N-acetylmuramoyl-L-alanyl-D-glutamate (R02783, EC 6.3.2.9). Catalysed by UDP-N-acetylmuramoylalanine--D-glutamate ligase: N015_21815.
L-Glutamate <=> D-Glutamate (R00260, EC 5.1.1.3). Catalysed by glutamate racemase: N015_05385.
D-Phenylalanine => Phenylpyruvate. D-Phenylalanine + H2O + Quinone <=> Phenylpyruvate + Ammonia + Hydroquinone (R01374, EC 1.4.5.1). Catalysed by D-amino-acid dehydrogenase: N015_00060.
D-Cysteine => Pyruvate. D-Cysteine + H2O <=> Hydrogen sulfide + Ammonia + Pyruvate (R01874, EC 4.4.1.15). Catalysed by D-cysteine desulfhydrase: N015_25095.
LL-2,6-Diaminoheptanedioate <=> meso-2,6-Diaminoheptanedioate (R02735, EC 5.1.1.7). Catalysed by diaminopimelate epimerase: dapF (N015_25925).
meso-2,6-Diaminoheptanedioate => L-Lysine. meso-2,6-Diaminoheptanedioate <=> L-Lysine + CO2 (R00451, EC 4.1.1.20). Catalysed by diaminopimelate decarboxylase: lysA (N015_00765), lysA (N015_25920).

[Compounds on the reference map, across all species]
Pyruvate; L-Glutamate; 2-Oxoglutarate; Oxaloacetate; Glycine; L-Alanine; L-Lysine; L-Aspartate; L-Arginine; L-Glutamine; L-Serine; L-Methionine; L-Ornithine; L-Phenylalanine; Acetaldehyde; L-Cysteine; D-Alanine; Putrescine; L-Histidine; L-Proline; Phenylpyruvate; L-Threonine; D-Glutamate; D-Aspartate; 5-Aminopentanoate; 2,5-Dioxopentanoate; D-Ornithine; N-Acetyl-L-glutamate; LL-2,6-Diaminoheptanedioate; meso-2,6-Diaminoheptanedioate; UDP-N-acetylmuramoyl-L-alanyl-D-glutamate; D-Lysine; D-Serine; D-Proline; D-Arginine; D-Cysteine; D-Glutamine; D-Threonine; D-Methionine; D-Alanyl-D-alanine; 5-Amino-2-oxopentanoic acid; Hydroxyproline; 4-Methylthio-2-oxobutanoic acid; Bacitracin; Cadaverine; D-Lombricine; 5-Oxo-D-proline; D-Phenylalanine; N-Phospho-D-lombricine; 6-Amino-2-oxohexanoate; 2-Amino-4-oxopentanoic acid; cis-4-Hydroxy-D-proline; 1-Pyrroline-2-carboxylate; 5-Guanidino-2-oxopentanoate; 5-D-Glutamyl-D-glutamyl-peptide; (2R,4S)-2,4-Diaminopentanoate; O-D-Alanyl-poly(ribitol phosphate); 1-Pyrroline-4-hydroxy-2-carboxylate; D-Alanyl-alanyl-poly(glycerolphosphate); (2R,5S)-2,5-Diaminohexanoate; N-Acetyl-D-phenylalanine; 2-Amino-5-oxohexanoate; Linatine; 2-Oxo-4-hydroxy-5-aminovalerate; Pyrrole-2-carboxylate; D-Histidine; Staphylopine; (2S)-2-Amino-4-{[(1R)-1-carboxy-2-(1H-imidazol-4-yl)ethyl]amino}butanoate; N-Acetyl-D-glutamate

This pathway is D-Amino acid metabolism - Pseudomonas asturiensis.
KEGG pathway past00470
Class: Metabolism > Metabolism of other amino acids

[Related pathways]
Glycolysis / Gluconeogenesis; Citrate cycle (TCA cycle); Alanine, aspartate and glutamate metabolism; Glycine, serine and threonine metabolism; Cysteine and methionine metabolism; Lysine biosynthesis; Lysine degradation; Arginine and proline metabolism; Histidine metabolism; Phenylalanine metabolism; Peptidoglycan biosynthesis; Pyruvate metabolism
